# Sulfur relay system - Streptomyces drozdowiczii
KEGG pathway sdrz04122
Organism: Streptomyces drozdowiczii (Prokaryotes > Bacteria > Actinomycetota > Streptomyces)
Projected from a reference pathway through KEGG orthologs, so not all of it need apply to this organism.
Class: Genetic Information Processing > Folding, sorting and degradation

Ubiquitin and ubiquitin-like proteins (Ubls) are signalling messengers that control many cellular functions, such as cell proliferation, apoptosis, and DNA repair. It is suggested that Ub-protein modification evolved from prokaryotic sulfurtransfer systems. Molybdenum cofactor (Moco) and thiamin are sulfur-containing cofactors whose biosynthesis includes a key sulfur transfer step that uses unique sulfur carrier proteins, MoaD and ThiS. Ubiquitin, MoaD, and ThiS are all structurally related proteins whose C-termini are activated through adenylation by homologous E1-like enzymes. s2T biosynthesis may share similar chemistry with Moco and thiamin synthesis. In Saccharomyces cerevisiae, Urm1 and Uba4 function as part of a ubl protein conjugation system, though they have sequence homology to bacterial sulfur-transfer enzymes and the ability to function in sulfur transfer.

[Interactions and regulation (reference wiring, genes placed by orthology)]
  NEH16_07040 [iscS]/NEH16_09140 [iscS]/NEH16_23365 [iscS] activates NEH16_07245 [TST]/NEH16_14605 [TST]/NEH16_25210 [TST].
  NEH16_07040 [iscS]/NEH16_09140 [iscS]/NEH16_23365 [iscS] activates NEH16_16690 [tusA].
  NEH16_14230 [moaD] group (NEH16_14230 [moaD], NEH16_14620 [moaD], NEH16_20040 [moaD], NEH16_32000 [moaD]) binds moeZ.
  NEH16_14230 [moaD] group activates NEH16_10415 [MOCS2B].
  NEH16_07040 [iscS]/NEH16_09140 [iscS]/NEH16_23365 [iscS] activates moeZ.

[Genes]
  NEH16_07040: cysteine desulfurase [K04487; EC 2.8.1.7]
  NEH16_09140: cysteine desulfurase [K04487; EC 2.8.1.7]
  NEH16_23365: cysteine desulfurase/sulfurtransferase TusA family protein [K04487; EC 2.8.1.7]
  NEH16_07245: sulfurtransferase [K01011; EC 2.8.1.1, 2.8.1.2]
  NEH16_14605: sulfurtransferase [K01011; EC 2.8.1.1, 2.8.1.2]
  NEH16_25210: sulfurtransferase [K01011; EC 2.8.1.1, 2.8.1.2]
  NEH16_16690: sulfurtransferase TusA family protein [K04085; EC 2.8.1.-]
  mnmA (NEH16_09130): tRNA 2-thiouridine(34) synthase MnmA [K00566; EC 2.8.1.13]
  NEH16_10415: molybdenum cofactor biosynthesis protein MoaE [K03635; EC 2.8.1.12]
  NEH16_14230: MoaD/ThiS family protein [K03636]
  NEH16_14620: MoaD/ThiS family protein [K03636]
  NEH16_20040: MoaD/ThiS family protein [K03636]
  NEH16_32000: MoaD/ThiS family protein [K03636]
  moeZ (NEH16_10535): adenylyltransferase/sulfurtransferase MoeZ [K21147; EC 2.7.7.80, 2.7.7.-, 2.8.1.11, 2.8.1.-]
  moaC (NEH16_18470): cyclic pyranopterin monophosphate synthase MoaC [K03637; EC 4.6.1.17]
  thiS (NEH16_23575): sulfur carrier protein ThiS [K03154]
  NEH16_20045: cysteine synthase [K21148; EC 2.5.1.113]
  NEH16_20035: M67 family metallopeptidase [K21140; EC 3.13.1.6]
